Fatty acid beta-oxidation in Enterovibrio nigricans DSM 22720

Class: Lipid metabolism. Proteins placed by automatic annotation (unreviewed entries).

Member: enoyl-CoA hydratase (EC 4.2.1.17); 3-hydroxyacyl-CoA dehydrogenase (EC 1.1.1.35); 3-hydroxybutyryl-CoA epimerase (EC 5.1.2.3); Delta(3)-Delta(2)-enoyl-CoA isomerase (EC 5.3.3.8). Genes: fadB (SAMN02745132_03770, A0A1T4VGJ6)
  a (3S)-3-hydroxyacyl-CoA = a (2E)-enoyl-CoA + H2O [RHEA:16105]
  a (3S)-3-hydroxyacyl-CoA + NAD(+) = a 3-oxoacyl-CoA + NADH + H(+) [RHEA:22432]
  a 4-saturated-(3S)-3-hydroxyacyl-CoA = a (3E)-enoyl-CoA + H2O [RHEA:20724]
  (3S)-3-hydroxybutanoyl-CoA = (3R)-3-hydroxybutanoyl-CoA [RHEA:21760]
  a (3E)-enoyl-CoA = a 4-saturated (2E)-enoyl-CoA [RHEA:45228]
  a (3Z)-enoyl-CoA = a 4-saturated (2E)-enoyl-CoA [RHEA:45900]
Member: long-chain-acyl-CoA dehydrogenase (EC 1.3.8.8); medium-chain acyl-CoA dehydrogenase (EC 1.3.8.7). Genes: SAMN02745132_00758 (A0A1T4U4Y1), SAMN02745132_02077 (A0A1T4UNB4)
  a long-chain 2,3-saturated fatty acyl-CoA + oxidized [electron-transfer flavoprotein] + H(+) = a long-chain (2E)-enoyl-CoA + reduced [electron-transfer flavoprotein] [RHEA:17721]
  a medium-chain 2,3-saturated fatty acyl-CoA + oxidized [electron-transfer flavoprotein] + H(+) = a medium-chain (2E)-enoyl-CoA + reduced [electron-transfer flavoprotein] [RHEA:14477]
Member: acetyl-CoA C-acyltransferase (EC 2.3.1.16). Genes: fadI (SAMN02745132_00954, A0A1T4U7N8), fadA (SAMN02745132_03771, A0A1T4VFH0)
  an acyl-CoA + acetyl-CoA = a 3-oxoacyl-CoA + CoA [RHEA:21564]
Member: 3-hydroxyacyl-CoA dehydrogenase (EC 1.1.1.35). Genes: SAMN02745132_00955 (A0A1T4U7M9)
  a (3S)-3-hydroxyacyl-CoA + NAD(+) = a 3-oxoacyl-CoA + NADH + H(+) [RHEA:22432]
